AGORA2 Lachnospiraceae nov ERR1022353: Tryptophan metabolism
Organism: Lachnospiraceae nov ERR1022353
10 reactions and 11 genes.
Reactions are grouped by the subsystem they have in other AGORA2 strains.

reaction | equation | compartment | EC | gene rule | PMID
Acetyl Coenzyme A C-Acetyltransferase | 2 Acetyl-CoA <-> Acetoacetyl-CoA + Coenzyme A | cytoplasm | 2.3.1.9 | ERR1022353.contigs.RAST.CDS.4400 or ERR1022353.contigs.RAST.CDS.4400 | -
anthranilate synthase | chorismate + L-glutamine -> anthranilate + L-glutamate + proton + Pyruvate | cytoplasm | 4.1.3.27 | ERR1022353.contigs.RAST.CDS.4641 and ERR1022353.contigs.RAST.CDS.4640 | -
anthranilate phosphoribosyltransferase | anthranilate + 5-Phospho-alpha-D-ribose 1-diphosphate -> Diphosphate + N-(5-Phospho-D-ribosyl)anthranilate | cytoplasm | 2.4.2.18 | ERR1022353.contigs.RAST.CDS.4642 | -
phosphoribosylanthranilate isomerase | N-(5-Phospho-D-ribosyl)anthranilate <-> 1-(2-Carboxyphenylamino)-1-deoxy-D-ribulose 5-phosphate | cytoplasm | 5.3.1.24 | ERR1022353.contigs.RAST.CDS.4644 | -
indole-3-glycerol-phosphate synthase | 1-(2-Carboxyphenylamino)-1-deoxy-D-ribulose 5-phosphate + proton -> C-(3-Indolyl)-glycerol 3-phosphate + Carbon dioxide + Water | cytoplasm | 4.1.1.48 | ERR1022353.contigs.RAST.CDS.4643 | -
tryptophan synthase (indoleglycerol phosphate) | C-(3-Indolyl)-glycerol 3-phosphate + L-serine -> Glyceraldehyde 3-phosphate + Water + L-tryptophan | cytoplasm | 4.2.1.20 | (ERR1022353.contigs.RAST.CDS.99 or ERR1022353.contigs.RAST.CDS.4646 or ERR1022353.contigs.RAST.CDS.3093) and ERR1022353.contigs.RAST.CDS.4645 | -
(1S,2R)-1-C-(indol-3-yl)glycerol 3-phosphate | C-(3-Indolyl)-glycerol 3-phosphate <-> Glyceraldehyde 3-phosphate + Indole | cytoplasm | 4.2.1.20 | ERR1022353.contigs.RAST.CDS.4645 and (ERR1022353.contigs.RAST.CDS.3093 or ERR1022353.contigs.RAST.CDS.4646 or ERR1022353.contigs.RAST.CDS.99) | -
tryptophan synthase (indole) | Indole + L-serine -> Water + L-tryptophan | cytoplasm | 4.2.1.122, 4.2.1.20 | ERR1022353.contigs.RAST.CDS.4645 and (ERR1022353.contigs.RAST.CDS.99 or ERR1022353.contigs.RAST.CDS.4646 or ERR1022353.contigs.RAST.CDS.3093) | -
Tryptophanase (L-tryptophan) irreversible | Water + L-tryptophan -> Indole + Ammonium + Pyruvate | cytoplasm | - | ERR1022353.contigs.RAST.CDS.861 | -
anthranilate synthase 2 | chorismate + Ammonium -> anthranilate + Water + proton + Pyruvate | cytoplasm | 4.1.3.27 | ERR1022353.contigs.RAST.CDS.4641 and ERR1022353.contigs.RAST.CDS.4640 | -

Genes: ERR1022353.contigs.RAST.CDS.4400, ERR1022353.contigs.RAST.CDS.4642, ERR1022353.contigs.RAST.CDS.4641, ERR1022353.contigs.RAST.CDS.4640, ERR1022353.contigs.RAST.CDS.4643, ERR1022353.contigs.RAST.CDS.4644, ERR1022353.contigs.RAST.CDS.861, ERR1022353.contigs.RAST.CDS.99, ERR1022353.contigs.RAST.CDS.4646, ERR1022353.contigs.RAST.CDS.3093, ERR1022353.contigs.RAST.CDS.4645